Urea degradation in Fimbriiglobus ruber

Class: Nitrogen metabolism. Proteins placed by automatic annotation (unreviewed entries).

Sub-pathway: CO(2) and NH(3) from urea (urease route)
Step 1 of 1: urease (EC 3.5.1.5). Genes: ureA (FRUB_05271, A0A225DFT7), ureB (FRUB_05272, A0A225DH89), ureC (FRUB_05273, A0A225DL11)
  urea + 2 H2O + H(+) = hydrogencarbonate + 2 NH4(+) [RHEA:20557]
